Organism: Tripterygium wilfordii
Source: MapMan bin assignment (PLAZA 5.0)

Violaxanthin de-epoxidase (1):
TWI34G1215

Zeaxanthin epoxidase (1):
TWI09G0920

MapMan bin: Photosynthesis > photophosphorylation > photosystem II > photosynthetic acclimation > non-photochemical quenching (NPQ) > qE/qZ-type quenching > xanthophyll cycle
Identifier: 1.1.1.5.3.1.2
Parent bin: Photosynthesis > photophosphorylation > photosystem II > photosynthetic acclimation > non-photochemical quenching (NPQ) > qE/qZ-type quenching
Child terms with annotated genes: Photosynthesis > photophosphorylation > photosystem II > photosynthetic acclimation > non-photochemical quenching (NPQ) > qE/qZ-type quenching > xanthophyll cycle > violaxanthin de-epoxidase (VDE) (1); Photosynthesis > photophosphorylation > photosystem II > photosynthetic acclimation > non-photochemical quenching (NPQ) > qE/qZ-type quenching > xanthophyll cycle > zeaxanthin epoxidase (ZEP) (1)
